Organism: Candidatus Woesebacteria bacterium GW2011 GWF1 31 35, genome GCA_001029755.1 (Other_Bacteria); 1 of 46 orthologous groups of one pathway present.

- Csa3, CRISPR-associated protein Csa3, CARF domain (COG3415): UR17_C0001G0505 (AKM83293.1, 1396 aa)
Not found in this genome: Cas3 (COG1203), Csm5 (COG1332), Cmr4 (COG1336), Csm3 (COG1337), Cas2 (COG1343), Cas10 (COG1353), Cmr1 (COG1367), Csm2 (COG1421), Cas4 (COG1468), Csx1 (COG1517), Cas1 (COG1518), Csm4 (COG1567), Cas6 (COG1583), Cmr6 (COG1604), Cas5 (COG1688), Cmr3 (COG1769), Cas7 (COG1857), Cas3 (COG2254), Cmr5 (COG3337), Cas9 (COG3513), Cas7 (COG3649), Csm6 (COG4006), Cas4 (COG4343), Cas6a (COG5551), Cas10d (COG5930), Cas12a (COG5931), Cas3f (COG5932), Cas5f (COG5933), Cas6e (COG5934), Cas6f (COG5935), Cas7f (COG5936), Cas8a4 (COG5937), Cas8b1 (COG5938), Cas8b2 (COG5939), Cas8b3 (COG5940), Cas8c (COG5941), Cas8e (COG5942), Cas8f (COG5943), Cas8g1 (COG5944), Csb1gr7 (COG5945), Csb5gr5 (COG5946), Csc1gr5 (COG5947), Csc2gr7 (COG5948), Cse2gr11 (COG5949), Csx10gr5 (COG5950)

Pathway or system: CRISPR-Cas system.
